Gut microbiome atlas model msp_1202: Aminoacyl-tRNA biosynthesis
Organism: unclassified Blautia (metagenomic species pangenome msp_1202)
17 reactions.
The model file names no subsystems; reactions are grouped by the subsystem or pathway that their identifiers have in BiGG, VMH, KEGG or MetaCyc, so a group may be only a fragment of its pathway.

1. L-Tyrosine:tRNA(Tyr) ligase (AMP-forming) (rxn06280), EC 6.1.1.1
   ATP + H+ + L-Tyrosine + tRNA(Tyr) => PPi + AMP + L-Tyrosyl-tRNA(Tyr)  (cytosol)

2. L-Alanine:tRNA(Ala) ligase (AMP-forming) (rxn06300), EC 6.1.1.7
   ATP + L-Alanine + H+ + tRNA(Ala) => PPi + AMP + L-Alanyl-tRNA  (cytosol)

3. L-Arginine:tRNA(Arg) ligase (AMP-forming) (rxn06432), EC 6.1.1.19
   ATP + L-Arginine + H+ + tRNA(Arg) => PPi + AMP + L-Arginyl-tRNA  (cytosol)

4. L-Asparagine:tRNA(Asn) ligase (AMP-forming) (rxn06434), EC 6.1.1.22
   ATP + H+ + L-Asparagine + tRNA(Asn) => PPi + AMP + Asn-tRNA(Asn)  (cytosol)

5. L-Cysteine:tRNA(Cys) ligase (AMP-forming) (rxn06435), EC 6.1.1.16
   ATP + H+ + L-Cysteine + tRNA(Cys) => PPi + AMP + L-Cysteinyl-tRNA(Cys)  (cytosol)

6. L-Glutamine:tRNA(Gln) ligase (AMP-forming) (rxn06437), EC 6.1.1.18
   ATP + L-Glutamine + H+ + tRNA(Gln) => PPi + AMP + Gln-tRNA(Gln)  (cytosol)

7. L-Histidine:tRNA(His) ligase (AMP-forming) (rxn06439), EC 6.1.1.21
   ATP + H+ + L-Histidine + tRNA(His) => PPi + AMP + L-Histidyl-tRNA(His)  (cytosol)

8. L-Isoleucine:tRNA(Ile) ligase (AMP-forming) (rxn06440), EC 6.1.1.5
   ATP + H+ + L-Isoleucine + tRNA(Ile) => PPi + AMP + L-Isoleucyl-tRNA(Ile)  (cytosol)

9. L-Leucine:tRNA(Leu) ligase (AMP-forming) (rxn06441), EC 6.1.1.4
   ATP + H+ + L-Leucine + tRNA(Leu) => PPi + AMP + L-Leucyl-tRNA  (cytosol)

10. L-Methionine:tRNAMet ligase (AMP-forming) (rxn06443), EC 6.1.1.10
   ATP + L-Methionine + H+ + tRNA(Met) => PPi + AMP + L-Methionyl-tRNA  (cytosol)

11. L-Phenylalanine:tRNA(Ala) ligase (AMP-forming) (rxn06444), EC 6.1.1.20
   ATP + L-Phenylalanine + H+ + tRNA(Phe) => PPi + AMP + L-Phenylalanyl-tRNA(Phe)  (cytosol)

12. L-Proline:tRNA(Pro) ligase (AMP-forming) (rxn06445), EC 6.1.1.15
   ATP + H+ + L-Proline + tRNA(Pro) => PPi + AMP + L-Prolyl-tRNA(Pro)  (cytosol)

13. L-Serine:tRNA(Ser) ligase (AMP-forming) (rxn06446), EC 6.1.1.11
   ATP + L-Serine + tRNA(Ser) => PPi + AMP + L-Seryl-tRNA(Ser)  (cytosol)

14. L-Threonine:tRNA(Thr) ligase (AMP-forming) (rxn06447), EC 6.1.1.3
   ATP + L-Threonine + tRNA(Thr) => PPi + AMP + L-Threonyl-tRNA(Thr)  (cytosol)

15. L-Tryptophan -tRNA(Trp) ligase (AMP-forming) (rxn06448), EC 6.1.1.2
   ATP + L-Tryptophan + H+ + tRNA(Trp) => PPi + AMP + L-Tryptophanyl-tRNA(Trp)  (cytosol)

16. L-Valine:tRNAVal ligase (AMP-forming) (rxn06449), EC 6.1.1.9
   ATP + H+ + L-Valine + tRNA(Val) => PPi + AMP + L-Valyl-tRNA(Val)  (cytosol)

17. L-Aspartate:tRNA(Asp) ligase (AMP-forming) (rxn06936), EC 6.1.1.12, 6.1.1.23
   ATP + L-Aspartate + H+ + tRNA(Asp) => PPi + AMP + L-Aspartyl-tRNA(Asp)  (cytosol)